# Histidine metabolism - Lysobacter gummosus
KEGG pathway lgu00340
Organism: Lysobacter gummosus (Prokaryotes > Bacteria > other Gammaproteobacteria > Lysobacter)
Derived from the reference map by orthology, which does not show that the pathway is active here.
Class: Metabolism > Amino acid metabolism

Histidine biosynthesis, PRPP => histidine (module M00026, complete in this genome):
1) 5-Phospho-alpha-D-ribose 1-diphosphate <=> 1-(5-Phospho-D-ribosyl)-ATP. 1-(5-Phospho-D-ribosyl)-ATP + Diphosphate <=> ATP + 5-Phospho-alpha-D-ribose 1-diphosphate (R01071, EC 2.4.2.17). Catalysed by ATP phosphoribosyltransferase: hisG (LG3211_1945).
2) 1-(5-Phospho-D-ribosyl)-ATP => Phosphoribosyl-AMP. 1-(5-Phospho-D-ribosyl)-ATP + H2O <=> Phosphoribosyl-AMP + Diphosphate (R04035, EC 3.6.1.31). Catalysed by phosphoribosyl-AMP cyclohydrolase / phosphoribosyl-ATP pyrophosphohydrolase: hisE (LG3211_1952).
3) Phosphoribosyl-AMP => 5-(5-Phospho-D-ribosylaminoformimino)-1-(5-phosphoribosyl)-imidazole-4-carboxamide. Phosphoribosyl-AMP + H2O <=> 5-(5-Phospho-D-ribosylaminoformimino)-1-(5-phosphoribosyl)-imidazole-4-carboxamide (R04037, EC 3.5.4.19). Catalysed by phosphoribosyl-AMP cyclohydrolase / phosphoribosyl-ATP pyrophosphohydrolase: hisE.
4) 5-(5-Phospho-D-ribosylaminoformimino)-1-(5-phosphoribosyl)-imidazole-4-carboxamide <=> N-(5'-Phospho-D-1'-ribulosylformimino)-5-amino-1-(5''-phospho-D-ribosyl)-4-imidazolecarboxamide (R04640, EC 5.3.1.16). Catalysed by phosphoribosylformimino-5-aminoimidazole carboxamide ribotide isomerase: hisA (LG3211_1950).
5) N-(5'-Phospho-D-1'-ribulosylformimino)-5-amino-1-(5''-phospho-D-ribosyl)-4-imidazolecarboxamide => D-erythro-1-(Imidazol-4-yl)glycerol 3-phosphate. N-(5'-Phospho-D-1'-ribulosylformimino)-5-amino-1-(5''-phospho-D-ribosyl)-4-imidazolecarboxamide + L-Glutamine <=> D-erythro-1-(Imidazol-4-yl)glycerol 3-phosphate + 1-(5'-Phosphoribosyl)-5-amino-4-imidazolecarboxamide + L-Glutamate (R04558, EC 4.3.2.10). Catalysed by imidazole glycerol-phosphate synthase subunit HisF: hisF (LG3211_1951); imidazole glycerol-phosphate synthase subunit HisH: hisH (LG3211_1949).
6) D-erythro-1-(Imidazol-4-yl)glycerol 3-phosphate => 3-(Imidazol-4-yl)-2-oxopropyl phosphate. D-erythro-1-(Imidazol-4-yl)glycerol 3-phosphate <=> 3-(Imidazol-4-yl)-2-oxopropyl phosphate + H2O (R03457, EC 4.2.1.19). Catalysed by imidazoleglycerol-phosphate dehydratase / histidinol-phosphatase: LG3211_1948.
7) 3-(Imidazol-4-yl)-2-oxopropyl phosphate <=> L-Histidinol phosphate. L-Histidinol phosphate + 2-Oxoglutarate <=> 3-(Imidazol-4-yl)-2-oxopropyl phosphate + L-Glutamate (R03243, EC 2.6.1.9). Catalysed by histidinol-phosphate aminotransferase: hisC (LG3211_1947), hisC (LG3211_2991).
8) L-Histidinol phosphate => L-Histidinol. L-Histidinol phosphate + H2O <=> L-Histidinol + Orthophosphate (R03013, EC 3.1.3.15). Catalysed by imidazoleglycerol-phosphate dehydratase / histidinol-phosphatase: LG3211_1948.
9) L-Histidinol => L-Histidinal. L-Histidinol + NAD+ <=> L-Histidinal + NADH + H+ (R03012, EC 1.1.1.23). Catalysed by histidinol dehydrogenase: LG3211_1946.
10) L-Histidinal => L-Histidine. L-Histidinal + H2O + NAD+ <=> L-Histidine + NADH + H+ (R01163, EC 1.1.1.23). Catalysed by histidinol dehydrogenase: LG3211_1946.

Histidine degradation, histidine => N-formiminoglutamate => glutamate (module M00045, complete in this genome):
1) L-Histidine => Urocanate. L-Histidine <=> Urocanate + Ammonia (R01168, EC 4.3.1.3). Catalysed by histidine ammonia-lyase: LG3211_1941.
2) Urocanate => 4-Imidazolone-5-propanoate. 4-Imidazolone-5-propanoate <=> Urocanate + H2O (R02914, EC 4.2.1.49). Catalysed by urocanate hydratase: hutU (LG3211_1403).
3) 4-Imidazolone-5-propanoate => N-Formimino-L-glutamate. 4-Imidazolone-5-propanoate + H2O <=> N-Formimino-L-glutamate (R02288, EC 3.5.2.7). Catalysed by imidazolonepropionase: hutI (LG3211_1391).
4) N-Formimino-L-glutamate => N-Formyl-L-glutamate. N-Formimino-L-glutamate + H2O <=> N-Formyl-L-glutamate + Ammonia (R02286, EC 3.5.3.13). Catalysed by formimidoylglutamate deiminase: hutF (LG3211_1392).
5) N-Formyl-L-glutamate => L-Glutamate. N-Formyl-L-glutamate + H2O <=> Formate + L-Glutamate (R00525, EC 3.5.1.68). Catalysed by N-formylglutamate deformylase: hutG (LG3211_1495).

Further reactions:
L-Glutamate + L-Cysteine => gamma-L-Glutamyl-L-cysteine. ATP + L-Glutamate + L-Cysteine <=> ADP + Orthophosphate + gamma-L-Glutamyl-L-cysteine (R00894, EC 6.3.2.2). Catalysed by glutamate---cysteine ligase: LG3211_0535.

Modules complete in this genome:
Histidine biosynthesis, PRPP => histidine (M00026)
Histidine degradation, histidine => N-formiminoglutamate => glutamate (M00045)
